MapMan bin: RNA biosynthesis > transcriptional regulation > transcription factor (HRT)
Species: Elaeis guineensis
Database: MapMan bin assignment (PLAZA 5.0)
Identifier: 15.5.40
Parent bin: RNA biosynthesis > transcriptional regulation

Genes assigned to this bin (1):
- p5.00_sc00067_p0029
